Protein glycosylation in Leucobacter aridicollis

Class: Protein modification. Proteins placed by automatic annotation (unreviewed entries).

Other members. Genes: BJ960_002562 (A0A852RBF9)
